Organism: Carica papaya
Source: MapMan bin assignment (PLAZA 5.0)

Genes assigned to this bin (1):
- Cpa.g.sc107.83

MapMan bin: Protein translocation > chloroplast > thylakoid membrane Tat translocation system > component HCF106
Identifier: 23.1.6.3
Parent bin: Protein translocation > chloroplast > thylakoid membrane Tat translocation system
